Biosynthesis of enediyne antibiotics - Actinoallomurus sp. NBC_01490
KEGG pathway actq01059
Organism: Actinoallomurus sp. NBC_01490 (Prokaryotes > Bacteria > Actinomycetota > Actinoallomurus)
Genes are placed on KEGG's reference pathway by orthology. The organism may not use every step.
Class: Metabolism > Metabolism of terpenoids and polyketides

Enediyne natural products are potent antitumor antibiotics produced by a variety of Actinomycetes. Enediyne has a unique structure consisting of three building blocks: aromatic, sugar and enediyne core. The enediyne core contains two acetylenic groups conjugated to a double bond in a 9- or 10-membered ring, and it is synthesized by an iterative type I polyketide synthase and other tailoring proteins. The 10-membered enediyne such as calicheamicin also contains an allylic trisulfide group, which acts as a trigger for diradical formation. This diagram shows the biosynthesis of C-1027, maduropeptin, neocarzinostatin, kedarcidin and calicheamicin. Some aromatic moieties are synthesized via iterative type I polyketide synthases, and others are derived from chorismate and aromatic amino acids such as tyrosine and azatyrosine. Finally, the aromatic and sugar building blocks are attached to the enediyne core by acyltransferases, condensation enzymes and glucosyltransferases.

Reactions:
3,4-Dihydro-7-hydroxy-2-methylene-3-oxo-2H-1,4-benzoxazine-5-carboxylate <=> 3,4-Dihydro-7-methoxy-2-methylene-3-oxo-2H-1,4-benzoxazine-5-carboxylic acid (R11364, EC 2.1.1.-). Catalysed by O-methyltransferase: OG417_10575.
2-Hydroxy-5-methyl-1-naphthoate => 2,7-Dihydroxy-5-methyl-1-naphthoate. 2-Hydroxy-5-methyl-1-naphthoate + 2 Reduced ferredoxin + 2 H+ + Oxygen <=> 2,7-Dihydroxy-5-methyl-1-naphthoate + 2 Oxidized ferredoxin + H2O (R10796, EC 1.14.15.31). Catalysed by 2-hydroxy-5-methyl-1-naphthoate 7-hydroxylase: OG417_35330, OG417_50140.

Other genes on the map:
OG417_02700: epoxide hydrolase [K21159]
OG417_04890: epoxide hydrolase [K21159]
OG417_28900: epoxide hydrolase [K21159]
OG417_40570: epoxide hydrolase [K21159]
OG417_51545: epoxide hydrolase 1 [K21159]

Compounds on the reference map, across all species:
L-Tyrosine; Malonyl-CoA; Chorismate; D-Mannose 1-phosphate; 6-Methylsalicylate; C-1027 Chromophore; Aromatized C-1027 chromophore; dTDP-4-dimethylamino-4,6-dideoxy-5-C-methyl-D-allose; 3,4-Dihydro-7-methoxy-2-methylene-3-oxo-2H-1,4-benzoxazine-5-carbonyl-CoA; (S)-3-Chloro-4,5-dihydroxy-beta-phenylalanyl-[pcp]; 3,4-Dihydro-7-methoxy-2-methylene-3-oxo-2H-1,4-benzoxazine-5-carboxylic acid; Calicheamicin gamma(1)I; Neocarzinostatin chromophore; 2-Amino-2-deoxyisochorismate; 3-(1-Carboxyvinyloxy)anthranilate; (S)-3-Chloro-beta-tyrosyl-[pcp]; 2-Hydroxy-7-methoxy-5-methyl-1-naphthoate; 2-Hydroxy-7-methoxy-5-methyl-1-naphthoyl-CoA; 2-Hydroxy-5-methyl-1-naphthoate; 2,7-Dihydroxy-5-methyl-1-naphthoate; Maduropeptin chromophore; Kedarcidin chromophore; 3,4-Dihydro-2-methylene-3-oxo-2H-1,4-benzoxazine-5-carboxylate; 3,4-Dihydro-7-hydroxy-2-methylene-3-oxo-2H-1,4-benzoxazine-5-carboxylate; (S)-beta-Tyrosine; (S)-beta-Tyrosyl-[pcp]; 3-(4-Hydroxyphenyl)-3-oxopropanoyl-[pcp]; 6-Methylsalicylyl-CoA; 3,6-Dimethylsalicylyl-CoA; NDP-D-mannose; NDP-4-oxo-6-deoxy-D-mannose; NDP-2,6-dideoxy-D-glycero-hex-2-enos-4-ulose; NDP-2-amino-4-oxo-2,6-dideoxy-D-galactose; NDP-2-amino-2,6-dideoxy-D-galactose; NDP-2-methylamino-2,6-dideoxy-D-galactose; 3,6,8-Trihydroxy-2-naphthoate; 3,6,7,8-Tetrahydroxy-2-naphthoate; 3-Hydroxy-6,7,8-trimethoxy-2-naphthoate; 3-Hydroxy-7,8-dimethoxy-6-isopropoxy-2-naphthoate; 3-Hydroxy-7,8-dimethoxy-6-isopropoxy-2-naphthoyl-CoA; Azatyrosine; (R)-2-Aza-beta-tyrosine; (R)-2-Aza-beta-tyrosyl-[pcp]; (R)-2-Aza-3-chloro-beta-tyrosyl-[pcp]; Calicheamicinone; Calicheamicin T0; 4-Deoxy-4-thio-alpha-D-digitoxosyl-calicheamicin T0; Calicheamicin PsAg; Calicheamicin alpha1(I); Calicheamicin alpha3(I); Orsellinate-[acp]; 2-Methoxyorsellinate-[acp]; 5-Iodo-2-methoxyorsellinate-[acp]; 3-Hydroxy-5-iodo-2-methoxyorsellinate-[acp]; 5-Iodo-2,3-dimethoxyorsellinate-[acp]; dTDP-4-hydroxyamino-4,6-dideoxy-alpha-D-glucose; dTDP-4-deoxy-4-thio-alpha-D-digitoxose; dTDP-3-O-methyl-beta-L-rhamnose; dTDP-4-ethylamino-3-O-methyl-2,4-dideoxy-L-threo-pentopyranose; 3-Hydroxyhexadeca-4,6,8,10,12,14-hexaenoyl-[acp]; 1,3,5,7,9,11,13-Pentadecaheptaene; 3-(2-Chloro-3-hydroxy-4-methoxyphenyl)-3-hydroxypropanoyl-[pcp]; dTDP-madurosamine

Related pathways:
Phenylalanine, tyrosine and tryptophan biosynthesis; Polyketide sugar unit biosynthesis; Pyruvate metabolism
